# Protein modification > phosphorylation > CMGC protein kinase superfamily > CDK protein kinase families > protein kinase (CDKB)

Organism: Cucumis sativus L.
Source: MapMan bin assignment (PLAZA 5.0)

Genes assigned to this bin (2):
- CsaV3_4G037650
- CsaV3_4G013560

Identifier: 18.4.3.1.2
Parent bin: Protein modification > phosphorylation > CMGC protein kinase superfamily > CDK protein kinase families
